Organism: Streptomyces luteoverticillatus. Proteins placed by automatic annotation (unreviewed entries).

Sub-pathway: S-adenosyl-L-methionine from L-methionine
Step 1 of 1: methionine adenosyltransferase (EC 2.5.1.6). Genes: metK (EKH77_05435, A0A3Q9FS53)
  L-methionine + ATP + H2O = S-adenosyl-L-methionine + phosphate + diphosphate [RHEA:21080]

Pathway: S-adenosyl-L-methionine biosynthesis (amino-acid biosynthesis) in Streptomyces luteoverticillatus.
